# Protein homeostasis > protein quality control > mitochondrial Hsp70 chaperone system > nucleotide exchange factor (MGE)

Organism: Manihot esculenta
Source: MapMan bin assignment (MapMan store resource 540)

Genes assigned to this bin (1):
- LOC110612355 (grpE protein homolog 2, mitochondrial)

Identifier: 19.1.3.3
Parent bin: Protein homeostasis > protein quality control > mitochondrial Hsp70 chaperone system
